One subsystem of Path2Models BMID000000141714, a genome-scale metabolic model of Anoxybacillus flavithermus (strain DSM 21510 / WK1): 14 reactions and 16 genes.
The model assigns no subsystems; reactions are grouped by the KEGG pathway of their KEGG reaction, so a group may be only a fragment of its pathway. Arrows are two-way because the pipeline did not curate directions.

1. 4-(2-carboxyphenyl)-4-oxobutanoyl-CoA dehydratase (cyclizing), EC 4.1.3.36
   H2O + 1,4-dihydroxy-2-naphthoyl-CoA(4-) <-> H(+) + 4-(2'-carboxyphenyl)-4-oxobutyryl-CoA  (intracellular)
   Genes: menB [Aflv_0383] or MetaCyc_GHEO_458_MONOMER

2. O-Succinylbenzoate:CoA ligase (AMP-forming), EC 6.2.1.26
   diphosphate(3-) + AMP + 4-(2'-carboxyphenyl)-4-oxobutyryl-CoA <-> CoA + 2-succinatobenzoate + ATP  (intracellular)
   Genes: AFLV_RS02340 [Aflv_0384] or MetaCyc_GHEO_459_MONOMER or MetaCyc_GHEO_1385_MONOMER

3. (1R,6R)-6-hydroxy-2-succinylcyclohexa-2,4-diene-1-carboxylate hydrolyase (2-succinylbenzoate-forming), EC 4.2.1.113
   2-succinatobenzoate + H2O <-> (1R,6R)-2-(3-carboxylatopropanoyl)-6-hydroxycyclohexa-2,4-diene-1-carboxylate  (intracellular)
   Genes: menC [Aflv_1313] or MetaCyc_GHEO_1385_MONOMER

4. 2-succinyl-6-hydroxy-2,4-cyclohexadiene-1-carboxylate synthase, EC 4.2.99.20
   (1R,6R)-2-(3-carboxylatopropanoyl)-6-hydroxycyclohexa-2,4-diene-1-carboxylate + pyruvate <-> 2-succinyl-5-enolpyruvyl-6-hydroxy-3-cyclohexene-1-carboxylate  (intracellular)
   Genes: menH [Aflv_0382] or MetaCyc_GHEO_457_MONOMER

5. 2-succinyl-5-enolpyruvyl-6-hydroxy-3-cyclohexene-1-carboxylate synthase, EC 2.2.1.9
   H(+) + 2-oxoglutarate + isochorismate(2-) <-> CO(2) + 2-succinyl-5-enolpyruvyl-6-hydroxy-3-cyclohexene-1-carboxylate  (intracellular)
   Genes: menD [Aflv_0381] or MetaCyc_GHEO_456_MONOMER

6. all-trans-polyprenyl diphosphate:1,4-dihydroxy-2-naphthoate polyprenyltransferase, EC 2.5.1.74
   1,4-dihydroxy-2-naphthoate + all-trans-Octaprenyl diphosphate <-> diphosphate(3-) + CO(2) + 2-Demethylmenaquinone  (intracellular)
   Genes: AFLV_RS02315 [Aflv_0379]

7. S-adenosyl-L-methione:demethylmenaquinone methyltransferase, EC 2.1.1.163
   H(+) + S-adenosyl-L-homocysteine + Menaquinone <-> S-adenosyl-L-methionine + 2-Demethylmenaquinone  (intracellular)
   Genes: AFLV_RS05850 [Aflv_1094]

8. R06859, EC 2.1.1.163
   H(+) + Phylloquinone + S-adenosyl-L-homocysteine <-> S-adenosyl-L-methionine + demethylphylloquinone  (intracellular)
   Genes: AFLV_RS05850 [Aflv_1094]

9. R06858, EC 2.5.1.-
   1,4-dihydroxy-2-naphthoate + Phytyl diphosphate <-> diphosphate(3-) + CO(2) + demethylphylloquinone  (intracellular)
   Genes: AFLV_RS02315 [Aflv_0379]

10. R08774, EC 2.1.1.201
   S-adenosyl-L-homocysteine + 2-Polyprenyl-3-methyl-6-methoxy-1,4-benzoquinone <-> S-adenosyl-L-methionine + 2-Polyprenyl-6-methoxy-1,4-benzoquinone  (intracellular)
   Genes: AFLV_RS05850 [Aflv_1094]

11. methyltransferase, EC 2.1.1.163, 2.1.1.201
   H(+) + S-adenosyl-L-homocysteine + 2-Octaprenyl-3-methyl-6-methoxy-1,4-benzoquinone <-> S-adenosyl-L-methionine + 6-methoxy-2-octaprenyl-1,4-benzoquinone  (intracellular)
   Genes: AFLV_RS05850 [Aflv_1094]

12. chorismate hydroxymutase, EC 5.4.4.2, 5.4.99.6
   chorismate(2-) <-> isochorismate(2-)  (intracellular)
   Genes: AFLV_RS02320 [Aflv_0380] or MetaCyc_GHEO_455_MONOMER

13. L-tyrosine:2-oxoglutarate aminotransferase, EC 2.6.1.1, 2.6.1.5, 2.6.1.57, 2.6.1.9
   2-oxoglutarate + L-tyrosine zwitterion <-> 3-(4-hydroxyphenyl)pyruvate + L-glutamate  (intracellular)
   Genes: AFLV_RS06040 [Aflv_1133] or hisC [Aflv_1107]

14. 1,4-dihydroxy-2-naphthoyl-CoA hydrolase, EC 3.1.2.28
   H2O + 1,4-dihydroxy-2-naphthoyl-CoA(4-) <-> H(+) + CoA + 1,4-dihydroxy-2-naphthoate  (intracellular)

Subsystem: Ubiquinone and other terpenoid-quinone biosynthesis